Organism: Mimulus guttatus
Source: PlantRegMap
Method: promoter scan with the factor's binding motif, no further support

Genes with the motif in their promoter (175):
Migut.E01231, Migut.M00005, Migut.G00251, Migut.O00821, Migut.I00521, Migut.N02437, Migut.O00543, Migut.J00233, Migut.L01086, Migut.C01357, Migut.E00811, Migut.F00625, Migut.L01552, Migut.C00163, Migut.N02548, Migut.D02579, Migut.O00964, Migut.I01059, Migut.M00003, Migut.N01577, Migut.C00091, Migut.J01471, Migut.J00533, Migut.M00158, Migut.M01057,
Migut.E00479, Migut.H01702, Migut.O00730, Migut.H01928, Migut.B00982, Migut.M01541, Migut.H01322, Migut.H00500, Migut.K00246, Migut.D00035, Migut.D02260, Migut.C00413, Migut.E00227, Migut.E00440, Migut.B01234, Migut.M00091, Migut.F00413, Migut.H02414, Migut.N02944, Migut.N02161, Migut.N03299, Migut.C00757, Migut.L00628, Migut.J01241, Migut.L01899,
Migut.F00517, Migut.M00056, Migut.B00287, Migut.F01390, Migut.A00203, Migut.H00751, Migut.M01967, Migut.D00033, Migut.M01125, Migut.L00293, Migut.A00120, Migut.L00081, Migut.F00802, Migut.E00804, Migut.O00374, Migut.N01290, Migut.H00001, Migut.O00635, Migut.M00381, Migut.I00249, Migut.F01278, Migut.G00966, Migut.G00337, Migut.B00370, Migut.I01185,
Migut.D00658, Migut.N00062, Migut.D00034, Migut.I01055, Migut.J00905, Migut.H01148, Migut.N02289, Migut.A00410, Migut.G01336, Migut.M01450, Migut.K01304, Migut.D02474, Migut.I01058, Migut.H00506, Migut.K01348, Migut.K00850, Migut.C00980, Migut.F01547, Migut.L00482, Migut.L01827, Migut.M01987, Migut.H00452, Migut.L00200, Migut.L01603, Migut.I00934,
Migut.K00460, Migut.A00478, Migut.M01897, Migut.E00254, Migut.M00184, Migut.G00202, Migut.L02013, Migut.H00097, Migut.I01076, Migut.H00009, Migut.H00184, Migut.F01173, Migut.B00084, Migut.H00622, Migut.O00619, Migut.I00976, Migut.D01585, Migut.I00706, Migut.F01724, Migut.D01163, Migut.F00817, Migut.H02407, Migut.K00846, Migut.J00889, Migut.I00376,
Migut.N03364, Migut.F01839, Migut.G01055, Migut.L01317, Migut.K00584, Migut.N02958, Migut.N02532, Migut.N02290, Migut.F00634, Migut.B00803, Migut.N01148, Migut.C00981, Migut.H01031, Migut.L02014, Migut.D02130, Migut.M00219, Migut.C01192, Migut.B00035, Migut.I01184, Migut.N01388, Migut.E00062, Migut.M00244, Migut.L00754, Migut.O00496, Migut.N02821,
Migut.M00156, Migut.E01767, Migut.F00757, Migut.M00993, Migut.J00633, Migut.F01841, Migut.F00508, Migut.N01500, Migut.H00924, Migut.D01629, Migut.L01403, Migut.O00767, Migut.H00268, Migut.J00623, Migut.D00863, Migut.N00001, Migut.D01173, Migut.G00739, Migut.E00892, Migut.M00622, Migut.E01102, Migut.N01857, Migut.F00333, Migut.B01349, Migut.J00818

Regulon: Migut.H02206 targets
